Organism: Campylobacter massiliensis. Proteins placed by automatic annotation (unreviewed entries).

Sub-pathway: 1-deoxy-D-xylulose 5-phosphate from D-glyceraldehyde 3-phosphate and pyruvate
Step 1 of 1: 1-deoxy-D-xylulose-5-phosphate synthase (EC 2.2.1.7). Genes: dxs (H7R39_03650, A0A842J3L0)
  D-glyceraldehyde 3-phosphate + pyruvate + H(+) = 1-deoxy-D-xylulose 5-phosphate + CO2 [RHEA:12605]

Pathway: 1-deoxy-D-xylulose 5-phosphate biosynthesis (metabolic intermediate biosynthesis) in Campylobacter massiliensis.
